L-proline biosynthesis in Paenibacillus borealis

Class: Amino-acid biosynthesis. Proteins placed by automatic annotation (unreviewed entries).

Sub-pathway: L-glutamate 5-semialdehyde from L-glutamate
Step 1 of 2: glutamate 5-kinase (EC 2.7.2.11). Genes: proB (PBOR_23045, A0A089LK06)
  L-glutamate + ATP = L-glutamyl 5-phosphate + ADP [RHEA:14877]
Step 2 of 2: glutamate-5-semialdehyde dehydrogenase (EC 1.2.1.41). Genes: proA (PBOR_23050, A0A089MSR8)
  L-glutamate 5-semialdehyde + phosphate + NADP(+) = L-glutamyl 5-phosphate + NADPH + H(+) [RHEA:19541]

Sub-pathway: L-proline from L-glutamate 5-semialdehyde
Step 1 of 1: pyrroline-5-carboxylate reductase (EC 1.5.1.2). Genes: proC (PBOR_06260, A0A089L537), proC (PBOR_23055, A0A089LHD5), proC (PBOR_27885, A0A089MV87)
  L-proline + NAD(+) = (S)-1-pyrroline-5-carboxylate + NADH + 2 H(+) [RHEA:14105]
  L-proline + NADP(+) = (S)-1-pyrroline-5-carboxylate + NADPH + 2 H(+) [RHEA:14109]
